A KEGG organism pathway
Organism: Steroidobacter denitrificans (Prokaryotes > Bacteria > other Gammaproteobacteria > Steroidobacter)
The steps and any description are KEGG's general ones. This genome's genes are matched to them by orthology.

## Reactions
- Trinitrotoluene => 4-Hydroxylamino-2,6-dinitrotoluene. Trinitrotoluene + 2 NADPH + 2 H+ <=> 4-Hydroxylamino-2,6-dinitrotoluene + 2 NADP+ + H2O (R08014, EC 1.-.-.-). Catalysed by N-ethylmaleimide reductase: ACG33_00495.
- Trinitrotoluene => 4-Hydroxylamino-2,6-dinitrotoluene. Trinitrotoluene + 2 NADH + 2 H+ <=> 4-Hydroxylamino-2,6-dinitrotoluene + 2 NAD+ + H2O (R08017, EC 1.-.-.-). Catalysed by N-ethylmaleimide reductase: ACG33_00495.
- Trinitrotoluene => 2-Hydroxylamino-4,6-dinitrotoluene. Trinitrotoluene + 2 NADH + 2 H+ <=> 2-Hydroxylamino-4,6-dinitrotoluene + 2 NAD+ + H2O (R08042, EC 1.-.-.-). Catalysed by N-ethylmaleimide reductase: ACG33_00495.

The pathway described above: Nitrotoluene degradation - Steroidobacter denitrificans
KEGG pathway sdf00633
Class: Metabolism > Xenobiotics biodegradation and metabolism
